RNA polymerase in Thermincola potens JR

Genome GCF_000092945.1 (Clostridia); 9 of 16 orthologous groups present.

- RpoA, DNA-directed RNA polymerase, alpha subunit/40 kD subunit (COG0202): THERJR_RS01715 (WP_013119234.1, 315 aa)
- RpoB, DNA-directed RNA polymerase, beta subunit/140 kD subunit (COG0085): THERJR_RS01535 (WP_013119200.1, 1116 aa)
- RpoC, DNA-directed RNA polymerase, beta' subunit/160 kD subunit (COG0086): THERJR_RS01540 (WP_013119201.1, 1155 aa)
- RpoD, DNA-directed RNA polymerase, sigma subunit (sigma70/sigma32) (COG0568): THERJR_RS11585 (WP_013121144.1, 366 aa)
- RpoE, DNA-directed RNA polymerase specialized sigma subunit, sigma24 family (COG1595): THERJR_RS00995 (WP_013119106.1, 77 aa), THERJR_RS01445 (WP_013119188.1, 214 aa), THERJR_RS02385 (WP_049771578.1, 199 aa), THERJR_RS02470 (WP_013119387.1, 187 aa), THERJR_RS04790 (WP_013119835.1, 199 aa)
- RpoE, DNA-directed RNA polymerase, delta subunit (COG3343): THERJR_RS14710 (WP_013121745.1, 95 aa)
- RpoN, DNA-directed RNA polymerase specialized sigma subunit, sigma54 homolog (COG1508): THERJR_RS13665 (WP_013121538.1, 458 aa)
- RpoZ, DNA-directed RNA polymerase, subunit K/omega (COG1758): THERJR_RS16500 (WP_013120669.1, 68 aa)
- FliA, DNA-directed RNA polymerase specialized sigma subunit (COG1191): THERJR_RS05360 (WP_013119943.1, 238 aa), THERJR_RS06030 (WP_013120068.1, 252 aa), THERJR_RS07640 (WP_013120380.1, 262 aa), THERJR_RS13010 (WP_013121414.1, 240 aa)
Not found in this genome: RpoEps (COG5503), RpoF (COG1460), RPB5 (COG2012), RPB7 (COG1095), RPB9 (COG1594), RPB11 (COG1761), RPC10 (COG1996)
